Organism: Alginatibacterium sediminis. Proteins placed by automatic annotation (unreviewed entries).

Sub-pathway: UMP from uridine
Step 1 of 1: uridine/cytidine kinase (EC 2.7.1.48). Genes: DBZ36_06780 (A0A420EHG2)
  uridine + ATP = UMP + ADP + H(+) [RHEA:16825]
  cytidine + ATP = CMP + ADP + H(+) [RHEA:24674]

Sub-pathway: uracil from uridine (phosphorylase route)
Step 1 of 1: uridine phosphorylase (EC 2.4.2.3); pyrimidine-nucleoside phosphorylase (EC 2.4.2.2). Genes: DBZ36_00855 (A0A420ENR2)
  uridine + phosphate = alpha-D-ribose 1-phosphate + uracil [RHEA:24388]

Sub-pathway: UMP from uracil
Step 1 of 1: uracil phosphoribosyltransferase (EC 2.4.2.9). Genes: upp (DBZ36_12400, A0A420EBG4)
  UMP + diphosphate = 5-phospho-alpha-D-ribose 1-diphosphate + uracil [RHEA:13017]

Pathway: UMP biosynthesis via salvage pathway (pyrimidine metabolism) in Alginatibacterium sediminis.
